Purine nucleoside salvage in Salibaculum griseiflavum

Class: Purine metabolism. Proteins placed by automatic annotation (unreviewed entries).

Other members. Genes: DFK10_05360 (A0A2V1P786)
